# RNA biosynthesis > RNA polymerase II-dependent transcription > transcription initiation > TATA box-binding protein (TBP) regulation > NC2 regulator heterodimer > component alpha

Organism: Setaria viridis
Source: MapMan bin assignment (PLAZA 5.0)

Genes assigned to this bin (2):
- LOC117849734 (uncharacterized LOC117849734)
- LOC117867080 (uncharacterized LOC117867080)

Identifier: 15.3.3.6.1.1
Parent bin: RNA biosynthesis > RNA polymerase II-dependent transcription > transcription initiation > TATA box-binding protein (TBP) regulation > NC2 regulator heterodimer
